Pathway: Virion - Ebolavirus, Lyssavirus and Morbillivirus - Cercocebus atys (sooty mangabey)
KEGG pathway caty03265
Organism: Cercocebus atys (sooty mangabey) (Eukaryotes > Animals > Mammals > Primates)
Derived from the reference map by orthology, which does not show that the pathway is active here.
Class: Genetic Information Processing > Information processing in viruses

Genes
NGFR (105579459): tumor necrosis factor receptor superfamily member 16 isoform X1 [K02583]
CD46 (105577091): membrane cofactor protein [K04007]
CHRNA1 (105579830): acetylcholine receptor subunit alpha [K04803]
NCAM2 (105571823): neural cell adhesion molecule 2 isoform X1 [K06491]
NCAM1 (105588673): neural cell adhesion molecule 1 isoform X1 [K06491]
SLAMF1 (105589272): signaling lymphocytic activation molecule family member 1 [K06536]
105589137: CD209 antigen-like protein 2 isoform X1 [K06563]
NECTIN4 (105589259): nectin-4 isoform X1 [K06593]
ASGR1 (105582780): asialoglycoprotein receptor 1 [K10063]
NPC1 (105583913): Niemann-Pick C1 protein [K12385]
FCGR2B (105589236): low affinity immunoglobulin gamma Fc region receptor II-b isoform X1 [K12560]
